Mannan Metabolism in Mahella australiensis 50 1 BON
Subsystem of EMBL GEMs Mahella australiensis 50 1 BON, a genome-scale metabolic model of Mahella australiensis 50 1 BON. It holds 3 reactions and 3 genes.
The model file names no subsystems; reactions are grouped by the subsystem or pathway that their identifiers have in BiGG, VMH, KEGG or MetaCyc, so a group may be only a fragment of its pathway.

- 3 H2O + Glucomannan (n=4 repeat units, glc beta-1,4 man) -> D-Glucose + 3 D-Mannose in the cytosol. Hydrolysis of glucomannan, encoded by WP_013780113.1 and WP_013781628.1 and WP_013781706.1.
- 5 H2O + Glucomannan (n=6 repeat units, glc beta-1,4 man) -> 2 D-Glucose + 4 D-Mannose in the cytosol. Hydrolysis of glucomannan, encoded by WP_013780113.1 and WP_013781628.1 and WP_013781706.1.
- H2O + Mannobiose (beta-1,4) -> 2 D-Mannose in the cytosol. Mannase, encoded by WP_013781628.1.